MapMan bin: Protein modification > glycosylation > N-linked glycosylation > oligosaccharyl transferase (OST) complex > component STT3
Species: Chenopodium quinoa
Database: MapMan bin assignment (MapMan store resource 546)
Identifier: 18.1.1.5.7
Parent bin: Protein modification > glycosylation > N-linked glycosylation > oligosaccharyl transferase (OST) complex

Genes assigned to this bin (4):
aur62010922-ra aur62021433-ra aur62033026-ra aur62040769-ra
